Carbohydrate-active enzymes of one genome, by CAZy family (locus or protein name [GenBank protein]).
Glycoside Hydrolases (GH) in 52 proteins; GlycosylTransferases (GT) in 67 proteins; Carbohydrate Esterases (CE) in 2 proteins; Auxiliary Activitys (AA) in 6 proteins; Carbohydrate-Binding Modules (CBM) in 14 proteins

GH5 (5): H779_YJM993B00163 [AHY74537.1]; H779_YJM993I00180 [AHY76004.1]; H779_YJM993D00488 (Exg2) [AHY75240.1]; H779_YJM993O00355 (Spr1) [AHY77478.1]; H779_YJM993L05129 (Exg1) [AHY78664.1]
GH13 (2): H779_YJM993O00005 (Ima2) [AHY77165.1]; H779_YJM993B00407 (Mal32) [AHY74774.1]
GH13+GH133 (1): H779_YJM993P00459 (Gdb1) [AHY78337.1]
GH15 (1): H779_YJM993I00074 (Sga1) [AHY75908.1]
GH16 (3): H779_YJM993G00444 (Crh1) [AHY79530.1]; H779_YJM993G00392 (Skn1) [AHY79486.1]; H779_YJM993P00432 (Kre6) [AHY78312.1]
GH17 (4): H779_YJM993M00464 (Scw10) [AHY76761.1]; H779_YJM993G00533 (Scw4) [AHY79613.1]; H779_YJM993G00536 (Bgl2) [AHY79616.1]; H779_YJM993G00232 (Scw11) [AHY79342.1]
GH18 (1): H779_YJM993D00583 (Cts2) [AHY75326.1]
GH18+CBM19 (1): H779_YJM993L05116 (Cts1) [AHY78651.1]
GH28 (1): H779_YJM993J00365 (Pgu1) [AHY79129.1]
GH31 (1): H779_YJM993B00335 (Rot2) [AHY74704.1]
GH32 (1): H779_YJM993I00007 (Suc2) [AHY75845.1]
GH37 (2): H779_YJM993D00234 (Nth1) [AHY75001.1]; H779_YJM993B00108 (Nth2) [AHY74487.1]
GH38 (1): H779_YJM993G00107 (Ams1) [AHY79231.1]
GH47 (3): H779_YJM993J00344 (Mns1) [AHY79109.1]; H779_YJM993H00266 (Mnl1) [AHY77900.1]; H779_YJM993L00119 (Mnl2) [AHY78461.1]
GH63 (1): H779_YJM993G00233 (Cwh41) [AHY79343.1]
GH65 (1): H779_YJM993P00303 (Ath1) [AHY78195.1]
GH72 (3): H779_YJM993O00133 (Gas5) [AHY77279.1]; H779_YJM993M00367 (Gas3) [AHY76669.1]; H779_YJM993O00029 (Gas4) [AHY77186.1]
GH72+CBM43 (2): H779_YJM993L05172 (Gas2) [AHY78698.1]; H779_YJM993M00466 (Gas1) [AHY76763.1]
GH76 (2): H779_YJM993K00176 (Dcw1) [AHY76197.1]; H779_YJM993M00391 (Dfg5) [AHY76693.1]
GH81 (2): H779_YJM993N00399 (Dse4) [AHY77152.1]; H779_YJM993L00199 (Acf2) [AHY78536.1]
GH132 (5): H779_YJM993N00260 (Sun4) [AHY77029.1]; H779_YJM993K00266 (Uth1) [AHY76279.1]; H779_YJM993M00399 [AHY76700.1]; H779_YJM993J00097 (Nca3) [AHY78892.1]; H779_YJM993I00048 (Sim1) [AHY75885.1]
GHnc (5): H779_YJM993D00288 (Pst1) [AHY75050.1]; H779_YJM993C00024 (Sps22) [AHY79642.1]; H779_YJM993M00347 [AHY76650.1]; H779_YJM993D00728 (Sps2) [AHY75465.1]; H779_YJM993B00186 (Ecm33) [AHY74559.1]
GT1 (3): H779_YJM993L05025 (Atg26) [AHY78567.1]; H779_YJM993B00179 (Alg14) (fragment) [AHY74552.1]; H779_YJM993G00213 (Alg13) (fragment) [AHY79326.1]
GT2 (5): H779_YJM993B00144 (Chs2) [AHY74520.1]; H779_YJM993B00129 (Chs3) [AHY74507.1]; H779_YJM993P00053 (Alg5) [AHY77956.1]; H779_YJM993N00137 (Chs1) [AHY76909.1]; H779_YJM993P00458 (Dpm1) [AHY78336.1]
GT3 (2): H779_YJM993F00081 (Gsy1) [AHY75802.1]; H779_YJM993L05089 (Gsy2) [AHY78625.1]
GT4 (3): H779_YJM993G00195 (Alg2) [AHY79311.1]; H779_YJM993P00105 (Spt14) [AHY78006.1]; H779_YJM993N00277 (Alg11) [AHY77044.1]
GT8 (2): H779_YJM993J00076 (Glg2) [AHY78871.1]; H779_YJM993O00481 (Gnt1) [AHY77595.1]
GT15 (9): H779_YJM993J00074 (Yur1) [AHY78869.1]; H779_YJM993I00089 (Ktr7) [AHY75921.1]; H779_YJM993B00313 (Ktr3) [AHY74684.1]; H779_YJM993P00226 (Ktr6) [AHY78122.1]; H779_YJM993K00284 (Ktr2) [AHY76296.1]; H779_YJM993N00300 (Ktr5) [AHY77063.1]; H779_YJM993O00266 (Ktr1) [AHY77397.1]; H779_YJM993B00305 (Ktr4) [AHY74676.1]; H779_YJM993D00691 (Kre2) [AHY75430.1]
GT20 (4): H779_YJM993B00233 (Tps1) [AHY74604.1]; H779_YJM993D00309 (Tps2) [AHY75069.1]; H779_YJM993M00417 (Tps3) [AHY76716.1]; H779_YJM993M00034 (Tsl1) [AHY76368.1]
GT22 (4): H779_YJM993N00114 (Alg9) [AHY76886.1]; H779_YJM993G00119 (Gpi10) [AHY79243.1]; H779_YJM993O00313 (Smp3) [AHY77439.1]; H779_YJM993N00359 (Alg12) [AHY77116.1]
GT24 (1): H779_YJM993O00494 (Kre5) [AHY77608.1]
GT32 (4): H779_YJM993P00222 (Sur1) [AHY78119.1]; H779_YJM993G00222 (Och1) [AHY79333.1]; H779_YJM993J00290 (Hoc1) [AHY79060.1]; H779_YJM993B00267 (Csh1) [AHY74638.1]
GT33 (1): H779_YJM993B00219 (Alg1) [AHY74590.1]
GT34 (2): H779_YJM993J00033 (Mnn11) [AHY78831.1]; H779_YJM993D00472 (Mnn10) [AHY75224.1]
GT35 (1): H779_YJM993P00435 (Gph1) [AHY78314.1]
GT39 (7): H779_YJM993D00144 (Pmt5) [AHY74917.1]; H779_YJM993O00482 (Pmt3) [AHY77596.1]; H779_YJM993A00044 (Pmt2) [AHY74344.1]; H779_YJM993J00357 (Pmt4) [AHY79122.1]; H779_YJM993G00454 (Pmt6) [AHY79539.1]; H779_YJM993D00532 [AHY75280.1]; H779_YJM993D00143 (Pmt1) [AHY74916.1]
GT48 (3): H779_YJM993M00465 (Fks3) [AHY76762.1]; H779_YJM993G00292 (Gsc2) [AHY79398.1]; H779_YJM993L05171 (Fks1) [AHY78697.1]
GT50 (1): H779_YJM993J00233 (Gpi14) [AHY79010.1]
GT57 (2): H779_YJM993O00167 (Alg6) [AHY77309.1]; H779_YJM993O00234 (Alg8) [AHY77368.1]
GT58 (1): H779_YJM993B00026 (Alg3) [AHY74409.1]
GT59 (1): H779_YJM993G00484 (Die2) [AHY79565.1]
GT62 (3): H779_YJM993E00039 (Anp1) [AHY75517.1]; H779_YJM993P00229 (Mnn9) [AHY78125.1]; H779_YJM993M00017 (Van1) [AHY76353.1]
GT66 (1): H779_YJM993G00237 (Stt3) [AHY79347.1]
GT71 (6): H779_YJM993I00157 (Mnt3) [AHY75983.1]; H779_YJM993B00121 (Mnn2) [AHY74499.1]; H779_YJM993N00392 (Mnt4) [AHY77146.1]; H779_YJM993E00079 (Mnn1) [AHY75551.1]; H779_YJM993J00030 (Mnn5) [AHY78828.1]; H779_YJM993G00007 (Mnt2) [AHY79137.1]
GT76 (1): H779_YJM993B00111 (Gpi18) [AHY74490.1]
CE4 (2): H779_YJM993L05135 (Cda1) [AHY78669.1]; H779_YJM993L05137 (Cda2) [AHY78671.1]
AA1 (3): H779_YJM993M00201 (Fet3) [AHY76514.1]; H779_YJM993F00019 (Fet5) [AHY75751.1]; H779_YJM993D00713 (Gmc1) [AHY75452.1]
AA6 (3): H779_YJM993D00263 (Pst2) [AHY75028.1]; H779_YJM993C00069 (Ycp4) [AHY79684.1]; H779_YJM993B00158 (Rfs1) [AHY74533.1]
CBM18+GH16 (2): H779_YJM993E00035 (Utr2) [AHY75513.1]; H779_YJM993L05047 (Crr1) [AHY78589.1]
CBM21 (4): H779_YJM993L05105 (Pig1) [AHY78640.1]; H779_YJM993E00143 (Gip2) [AHY75611.1]; H779_YJM993I00126 (Pig2) [AHY75955.1]; H779_YJM993O00342 (Gac1) [AHY77467.1]
CBM48 (4): H779_YJM993E00111 (Gal83) [AHY75580.1]; H779_YJM993G00054 (Sip2) [AHY79183.1]; H779_YJM993N00154 (Mdg1) [AHY76926.1]; H779_YJM993H00206 (Crp1) [AHY77843.1]
CBM48+GH13 (1): H779_YJM993E00068 (Glc3) [AHY75542.1]

The entry described above is Saccharomyces cerevisiae YJM993.